L-arginine biosynthesis in Thalassospira profundimaris

Class: Amino-acid biosynthesis. Proteins placed by automatic annotation (unreviewed entries).

Sub-pathway: N(2)-acetyl-L-ornithine from L-glutamate
Step 1 of 4: amino-acid N-acetyltransferase (EC 2.3.1.1); glutamate N-acetyltransferase (EC 2.3.1.35). Genes: argJ (TH25_15240, A0A367X1V8), argJ (TH30_04015, A0A367X9M2)
  L-glutamate + acetyl-CoA = N-acetyl-L-glutamate + CoA + H(+) [RHEA:24292]
  N(2)-acetyl-L-ornithine + L-glutamate = N-acetyl-L-glutamate + L-ornithine [RHEA:15349]
Step 2 of 4: acetylglutamate kinase (EC 2.7.2.8). Genes: argB (TH30_15355, A0A367WRX5), argB (TH25_07220, A0A367XFV7)
  N-acetyl-L-glutamate + ATP = N-acetyl-L-glutamyl 5-phosphate + ADP [RHEA:14629]
Step 3 of 4: N-acetyl-gamma-glutamyl-phosphate reductase (EC 1.2.1.38). Genes: argC (TH30_08205, A0A367WYV6), argC (TH25_13995, A0A367X4V9)
  N-acetyl-L-glutamate 5-semialdehyde + phosphate + NADP(+) = N-acetyl-L-glutamyl 5-phosphate + NADPH + H(+) [RHEA:21588]
Step 4 of 4: acetylornithine transaminase (EC 2.6.1.11). Genes: argD (TH25_20605, A0A367WQX3), argD (TH30_00605, A0A367X7X3)
  N(2)-acetyl-L-ornithine + 2-oxoglutarate = N-acetyl-L-glutamate 5-semialdehyde + L-glutamate [RHEA:18049]

Sub-pathway: carbamoyl phosphate from bicarbonate
Step 1 of 1: carbamoyl-phosphate synthase (glutamine-hydrolyzing) (EC 6.3.5.5). Genes: carA (TH25_19085, A0A367WU94), carA (TH30_10850, A0A367WXW6)
  hydrogencarbonate + L-glutamine + 2 ATP + H2O = carbamoyl phosphate + L-glutamate + 2 ADP + phosphate + 2 H(+) [RHEA:18633]
  L-glutamine + H2O = L-glutamate + NH4(+) [RHEA:15889]
Step 1 of 1: carbamoyl-phosphate synthase (glutamine-hydrolyzing) (EC 6.3.5.5); carbamoyl-phosphate synthase (ammonia) (EC 6.3.4.16). Genes: carB (TH25_19080, A0A367WTP6), carB (TH30_10845, A0A367WXY1)
  hydrogencarbonate + L-glutamine + 2 ATP + H2O = carbamoyl phosphate + L-glutamate + 2 ADP + phosphate + 2 H(+) [RHEA:18633]
  hydrogencarbonate + NH4(+) + 2 ATP = carbamoyl phosphate + 2 ADP + phosphate + 2 H(+) [RHEA:18029]

Sub-pathway: L-arginine from L-ornithine and carbamoyl phosphate
Step 2 of 3: argininosuccinate synthase (EC 6.3.4.5). Genes: argG (TH25_22740, A0A367WMB7), argG (TH30_00650, A0A367X718)
  L-citrulline + L-aspartate + ATP = 2-(N(omega)-L-arginino)succinate + AMP + diphosphate + H(+) [RHEA:10932]
Step 3 of 3: argininosuccinate lyase (EC 4.3.2.1). Genes: argH (TH25_15620, A0A367X1Z5), argH (TH30_04365, A0A367X9T0)
  2-(N(omega)-L-arginino)succinate = fumarate + L-arginine [RHEA:24020]
